EMBL GEMs Actinomyces dentalis DSM 19115: Arginine and proline metabolism
Organism: Actinomyces dentalis DSM 19115
22 reactions and 18 genes.
The model file names no subsystems; reactions are grouped by the subsystem or pathway that their identifiers have in BiGG, VMH, KEGG or MetaCyc, so a group may be only a fragment of its pathway.

1. Acetylornithine deacetylase, EC 3.5.1.16
   N2-Acetyl-L-ornithine + H2O → Acetate + Ornithine  (cytosol)

2. Ornithine carbamoyltransferase, EC 2.1.3.3
   Carbamoyl phosphate + Ornithine ⇌ L-Citrulline + H+ + Phosphate  (cytosol)
   Genes: argF

3. Argininosuccinate synthase, EC 6.3.4.5
   L-Aspartate + ATP + L-Citrulline → AMP + N(omega)-(L-Arginino)succinate + H+ + Diphosphate  (cytosol)
   Genes: G446_RS0103300

4. Argininosuccinate lyase, EC 4.3.2.1
   N(omega)-(L-Arginino)succinate ⇌ L-Arginine + Fumarate  (cytosol)
   Genes: WP_034468919.1

5. Acetylornithine transaminase, EC 2.6.1.11
   N2-Acetyl-L-ornithine + 2-Oxoglutarate ⇌ N-Acetyl-L-glutamate 5-semialdehyde + L-Glutamate  (cytosol)
   Genes: G446_RS15660

6. N-acetyl-g-glutamyl-phosphate reductase, EC 1.2.1.38
   N-Acetyl-L-glutamate 5-semialdehyde + NADP+ + Phosphate ⇌ N-Acetyl-L-glutamyl 5-phosphate + H+ + NADPH  (cytosol)
   Genes: argC

7. N-acetylglutamate synthase, EC 2.3.1.1
   Acetyl-CoA + L-Glutamate → N-Acetyl-L-glutamate + CoA + H+  (cytosol)
   Genes: G446_RS0101040 or argJ

8. Acetylglutamate kinase, EC 2.7.2.8
   N-Acetyl-L-glutamate + ATP → N-Acetyl-L-glutamyl 5-phosphate + ADP  (cytosol)
   Genes: WP_084778936.1

9. Glutamate 5-kinase, EC 2.7.2.11
   ATP + L-Glutamate → ADP + L-Glutamate 5-phosphate  (cytosol)
   Genes: proB

10. Glutamate-5-semialdehyde dehydrogenase, EC 1.2.1.41
   L-Glutamate 5-phosphate + H+ + NADPH → L-Glutamate 5-semialdehyde + NADP+ + Phosphate  (cytosol)
   Genes: G446_RS0109335

11. L-glutamate 5-semialdehyde dehydratase (spontaneous)
   L-Glutamate 5-semialdehyde → 1-Pyrroline-5-carboxylate + H+ + H2O  (cytosol)
   Genes: none (spontaneous)

12. 1-pyrroline-5-carboxylate dehydrogenase, EC 1.5.1.12
   1-Pyrroline-5-carboxylate + 2 H2O + NAD+ → L-Glutamate + H+ + NADH  (cytosol)
   Genes: G446_RS0106185

13. Pyrroline-5-carboxylate reductase, EC 1.5.1.2
   1-Pyrroline-5-carboxylate + 2 H+ + NADPH → NADP+ + L-Proline  (cytosol)
   Genes: proC

14. Proline dehydrogenase, EC 1.5.99.8
   FAD + L-Proline → 1-Pyrroline-5-carboxylate + FADH2 + H+  (cytosol)
   Genes: G446_RS0106185

15. Pyrroline-5-carboxylate reductase(nadh), EC 1.5.99.8
   1-Pyrroline-5-carboxylate + 2 H+ + NADH → NAD+ + L-Proline  (cytosol)
   Genes: proC

16. Glutamate 5 semialdehyde dehydrogenase, EC 1.2.1.41
   L-Glutamate 5-phosphate + H+ + NADH → L-Glutamate 5-semialdehyde + NAD+ + Phosphate  (cytosol)
   Genes: G446_RS0109335

17. Adenosylmethionine decarboxylase, EC 4.1.1.50
   S-Adenosyl-L-methionine + H+ → S-Adenosylmethioninamine + CO2  (cytosol)
   Genes: WP_034468871.1

18. Spermidine synthase, EC 2.5.1.16
   S-Adenosylmethioninamine + Putrescine → 5-Methylthioadenosine + H+ + Spermidine  (cytosol)
   Genes: WP_026409009.1

19. Methylthioadenosine nucleosidase, EC 3.2.2.9
   5-Methylthioadenosine + H2O → 5-Methylthio-D-ribose + Adenine  (cytosol)
   Genes: mtnN

20. Aminopeptidase (pro-gly)
   H2O + L-Prolinylglycine → Glycine + L-Proline  (cytosol)
   Genes: G446_RS0106450

21. Carbamoyl-phosphate synthase (glutamine-hydrolysing), EC 6.3.5.5
   2 ATP + L-Glutamine + H2O + Bicarbonate → 2 ADP + Carbamoyl phosphate + L-Glutamate + 2 H+ + Phosphate  (cytosol)
   Genes: carB

22. Succinate-semialdehyde dehydrogenase (NADP), EC 1.2.1.79
   H2O + NADP+ + Succinic semialdehyde → 2 H+ + NADPH + Succinate  (cytosol)
   Genes: G446_RS17465

Genes: WP_084778936.1, G446_RS0101040, argJ, G446_RS15660, WP_034468871.1, argC, G446_RS0106450, WP_034468919.1, G446_RS0103300, carB, G446_RS0109335, proB, mtnN, argF, G446_RS0106185, proC, WP_026409009.1, G446_RS17465